Dimethylallyl diphosphate biosynthesis in Erysiphe neolycopersici

Class: Isoprenoid biosynthesis. Proteins placed by automatic annotation (unreviewed entries).

Sub-pathway: dimethylallyl diphosphate from isopentenyl diphosphate
Step 1 of 1: isopentenyl-diphosphate Delta-isomerase (EC 5.3.3.2). Genes: OnM2_033069 (A0A420HYM2)
  isopentenyl diphosphate = dimethylallyl diphosphate [RHEA:23284]
